Pertussis - Chromobacterium vaccinii
KEGG pathway cvc05133
Organism: Chromobacterium vaccinii (Prokaryotes > Bacteria > Betaproteobacteria > Chromobacterium)
The steps and any description are KEGG's general ones. This genome's genes are matched to them by orthology.
Only part of this genome's gene assignments is listed here.
Class: Human Diseases > Infectious disease: bacterial

Interactions and regulation (reference wiring, genes placed by orthology):
- BKX93_19385 [fimA] is linked to Heparin (relation type not given).

Genes:
- BKX93_19385: hypothetical protein [K07345]
- BKX93_19395: hypothetical protein [K07347]
- BKX93_12810: hemolysin secretion protein D [K11003]
- BKX93_12815: peptidase C39 [K11004]
- BKX93_10385: type I secretion system [K12340]
